EMBL GEMs Corynebacterium sphenisci DSM 44792: Glycine and Serine Metabolism
Organism: Corynebacterium sphenisci DSM 44792
9 reactions and 10 genes.
The model file names no subsystems; reactions are grouped by the subsystem or pathway that their identifiers have in BiGG, VMH, KEGG or MetaCyc, so a group may be only a fragment of its pathway.

reaction | equation | compartment | EC | gene rule | PMID
D-serine dehydrogenase | NADP+ + D-Serine <=> 2-Aminomalonate semialdehyde + H+ + NADPH | cytosol | - | WP_075690980.1 | -
L-serine dehydrogenase | NADP+ + L-Serine <=> 2-Aminomalonate semialdehyde + H+ + NADPH | cytosol | 1.1.1.276 | WP_075690980.1 | -
Glycerate kinase | ATP + (R)-Glycerate => D-Glycerate 2-phosphate + ADP + H+ | cytosol | 2.7.1.31 | WP_075692139.1 | -
Phosphoglycerate dehydrogenase | 3-Phospho-D-glycerate + NAD+ => 3-Phosphohydroxypyruvate + H+ + NADH | cytosol | 1.1.1.95 | WP_075691695.1 or WP_075693005.1 | -
Phosphoserine transaminase | 3-Phosphohydroxypyruvate + L-Glutamate => 2-Oxoglutarate + O-Phospho-L-serine | cytosol | 2.6.1.52 | WP_075692822.1 | -
Phosphoserine phosphatase (L-serine) | H2O + O-Phospho-L-serine => Phosphate + L-Serine | cytosol | 3.1.3.3 | WP_075693662.1 or WP_084210166.1 | -
Glycine hydroxymethyltransferase, reversible | L-Serine + 5,6,7,8-Tetrahydrofolate <=> Glycine + H2O + 5,10-Methylenetetrahydrofolate | cytosol | 2.1.2.1 | WP_075692587.1 | -
L-serine deaminase | L-Serine => Ammonium + Pyruvate | cytosol | 4.3.1.19 | WP_075691931.1 or WP_075692044.1 | -
D-serine deaminase | D-Serine => Ammonium + Pyruvate | cytosol | 4.3.1.18 | WP_075691931.1 | -